One subsystem of AGORA2 Paeniclostridium sordellii W2945, a genome-scale metabolic model of Paeniclostridium sordellii W2945, version 2.01: 9 reactions and 7 genes.
Reactions are grouped by the subsystem they have in other AGORA2 strains.

1. acyl-carrier protein synthase, EC 2.7.8.7
   apoprotein + CoA -> acyl carrier protein + H+ + adenosine 3,5-bismonophosphate(4-)  (cytoplasm)
   Genes: Paeniclostridium_sordellii_W2945__.RAST.CDS.2607

2. 3-methyl-2-oxobutanoate hydroxymethyltransferase, EC 2.1.2.11
   3-methyl-2-oxobutanoate + H2O + 5,10-Methylenetetrahydrofolate -> 2-Dehydropantoate + 5,6,7,8-Tetrahydrofolate  (cytoplasm)
   Genes: Paeniclostridium_sordellii_W2945__.RAST.CDS.596

3. pantothenate synthase, EC 6.3.2.1
   beta-alanine + ATP + (R)-Pantoate -> AMP + H+ + (R)-Pantothenate + Diphosphate  (cytoplasm)
   Genes: Paeniclostridium_sordellii_W2945__.RAST.CDS.597

4. Pantothenate Kinase, EC 2.7.1.33
   ATP + (R)-Pantothenate -> D-4-Phosphopantothenate + ADP + H+  (cytoplasm)
   Genes: Paeniclostridium_sordellii_W2945__.RAST.CDS.3252

5. Phosphopantothenate-Cysteine Ligase, EC 6.3.2.-, 6.3.2.5
   D-4-Phosphopantothenate + ATP + L-cysteine -> N-((R)-4-Phosphopantothenoyl)-L-cysteine + AMP + H+ + Diphosphate  (cytoplasm)
   Genes: Paeniclostridium_sordellii_W2945__.RAST.CDS.2250

6. Phosphopantothenoylcysteine Decarboxylase, EC 4.1.1.36
   N-((R)-4-Phosphopantothenoyl)-L-cysteine + H+ -> CO2 + Pantetheine 4-phosphate  (cytoplasm)
   Genes: Paeniclostridium_sordellii_W2945__.RAST.CDS.2250 and Paeniclostridium_sordellii_W2945__.RAST.CDS.2250

7. Phosphopantetheine Adenylyltransferase (Ec 2.7.7.3)
   ATP + H+ + Pantetheine 4-phosphate -> Dephospho-CoA + Diphosphate  (cytoplasm)
   Genes: Paeniclostridium_sordellii_W2945__.RAST.CDS.2269

8. Dephospho Coenzyme A Kinase, EC 2.7.1.24
   ATP + Dephospho-CoA -> ADP + CoA + H+  (cytoplasm)
   Genes: Paeniclostridium_sordellii_W2945__.RAST.CDS.107

9. (R)-4-Phosphopantothenate:L-Cysteine Ligase Ec:6.3.2.5
   D-4-Phosphopantothenate + CTP + L-cysteine -> N-((R)-4-Phosphopantothenoyl)-L-cysteine + CMP + H+ + Diphosphate  (cytoplasm)
   Genes: Paeniclostridium_sordellii_W2945__.RAST.CDS.2250

Subsystem: CoA synthesis